Organism: Pan troglodytes

Ligands in cell-cell communication lists:
1. WFIKKN2: listed by ConnectomeDB2025; inferred from the human pair; PMID 32822567, 37398498

Receptor: IGDCC4